Organism: Aestuariispira ectoiniformans SWCN16, genome GCF_025136295.1 (Alphaproteobacteria); 9 of 11 orthologous groups of one pathway present.

- PrsA, Phosphoribosylpyrophosphate synthetase (COG0462; EC 2.7.6.1): IF205_RS06060 (WP_259782395.1, 294 aa), IF205_RS18845 (WP_259780899.1, 311 aa)
- HisG, ATP phosphoribosyltransferase (COG0040; EC 2.4.2.17): IF205_RS08870 (WP_259782933.1, 220 aa)
- HisI2, Phosphoribosyl-ATP pyrophosphohydrolase (COG0140; EC 3.6.1.31): IF205_RS03190 (WP_259781850.1, 109 aa)
- HisI1, Phosphoribosyl-AMP cyclohydrolase (COG0139; EC 3.5.4.19): IF205_RS14355 (WP_259780045.1, 135 aa)
- HisA, Phosphoribosylformimino-5-aminoimidazole carboxamide ribonucleotide (ProFAR) isomerase (COG0106; EC 5.3.1.16): IF205_RS03180 (WP_259781848.1, 239 aa)
- HisF, Imidazole glycerol-phosphate, synthase subunit (COG0107; EC 4.3.2.10): IF205_RS00250 (WP_259781279.1, 250 aa), IF205_RS03185 (WP_259781849.1, 259 aa)
- HisH, Imidazole glycerol-phosphate synthase, glutamine amidotransferase subunit (COG0118; EC 4.3.2.10): IF205_RS00245 (WP_259783328.1, 234 aa), IF205_RS03175 (WP_259781847.1, 208 aa)
- HisB2, Imidazole glycerol-phosphate dehydratase (COG0131; EC 4.2.1.19): IF205_RS03170 (WP_259781846.1, 199 aa)
- HisD, Histidinol dehydrogenase (COG0141; EC 1.1.1.23): IF205_RS08875 (WP_259782934.1, 434 aa)
Not found in this genome: HisB1/GmhB (COG0241), HIS2 (COG1387)

Pathway or system: Histidine biosynthesis.
